Organism: Camelina sativa
Source: PlantRegMap
Method: promoter motif matches that lie in conserved elements or pass the FunTFBS conservation filter

Targets with a functional binding site (FunTFBS) (250):
Csa16g034820, Csa17g037610, Csa19g021560, Csa19g024310, Csa05g009440, Csa10g015320, Csa04g046660, Csa17g041850, Csa03g032740, Csa05g020860, Csa14g067420, Csa14g025330, Csa04g002360, Csa16g041820, Csa07g057660, Csa14g030500, Csa10g032610, Csa09g087650, Csa07g007020, Csa20g006490, Csa16g043840, Csa03g036260, Csa19g024380, Csa19g012680, Csa14g008770,
Csa11g103850, Csa11g006830, Csa04g054910, Csa08g052430, Csa06g022350, Csa09g069910, Csa07g039200, Csa09g008610, Csa01g009950, Csa12g022670, Csa13g050150, Csa16g041810, Csa15g047000, Csa01g020180, Csa18g023880, Csa14g025910, Csa11g074540, Csa06g001040, Csa20g002860, Csa07g060180, Csa17g062230, Csa12g070910, Csa04g067770, Csa11g017260, Csa02g058220,
Csa14g025830, Csa17g018670, Csa01g034610, Csa11g045130, Csa15g016170, Csa01g013400, Csa15g002640, Csa08g008860, Csa06g028540, Csa19g053490, Csa03g006050, Csa11g037040, Csa14g025930, Csa16g043850, Csa08g029950, Csa13g055210, Csa15g001090, Csa11g041290, Csa17g055790, Csa08g061800, Csa13g021610, Csa04g042660, Csa03g017140, Csa06g001050, Csa06g023380,
Csa04g002040, Csa18g038190, Csa17g026530, Csa15g023440, Csa03g024560, Csa18g023110, Csa03g017130, Csa11g101670, Csa06g048160, Csa18g005650, Csa19g004930, Csa03g036250, Csa10g025450, Csa12g043010, Csa07g028290, Csa14g016560, Csa02g049180, Csa19g024370, Csa13g019460, Csa02g049230, Csa07g013650, Csa10g032620, Csa20g027090, Csa15g064470, Csa09g087660,
Csa09g084670, Csa02g005230, Csa11g017270, Csa11g037050, Csa13g012140, Csa06g036840, Csa04g033690, Csa19g005060, Csa07g036570, Csa04g032330, Csa16g042120, Csa14g041850, Csa14g008780, Csa19g035440, Csa16g025310, Csa08g044250, Csa02g049220, Csa06g027010, Csa14g016300, Csa04g065080, Csa16g027470, Csa15g027580, Csa17g012800, Csa02g049190, Csa18g010310,
Csa19g013130, Csa06g048170, Csa19g053680, Csa03g012690, Csa20g033180, Csa18g014470, Csa01g013390, Csa13g002670, Csa11g103840, Csa09g069920, Csa01g010460, Csa09g075640, Csa15g007130, Csa05g093980, Csa00518s060, Csa02g075600, Csa00543s040, Csa15g032410, Csa08g056400, Csa07g031900, Csa15g010590, Csa02g073420, Csa15g072250, Csa18g028390, Csa11g030860,
Csa14g016290, Csa06g044960, Csa12g043020, Csa14g067410, Csa04g028570, Csa15g023430, Csa13g002090, Csa18g008780, Csa01g010470, Csa11g084730, Csa02g074640, Csa07g021970, Csa11g084720, Csa09g092750, Csa20g071920, Csa14g036680, Csa02g075590, Csa19g048600, Csa15g018940, Csa03g024580, Csa13g021620, Csa20g015370, Csa04g002060, Csa01g022650, Csa15g016180,
Csa11g100510, Csa04g002070, Csa01g024810, Csa19g003190, Csa13g051090, Csa11g057700, Csa03g006230, Csa06g029880, Csa08g017530, Csa11g030850, Csa18g008790, Csa04g057600, Csa16g002960, Csa15g027570, Csa11g100500, Csa19g048590, Csa20g041290, Csa13g057340, Csa06g022000, Csa15g055410, Csa14g041840, Csa14g025920, Csa12g045670, Csa17g026540, Csa08g011250,
Csa18g040410, Csa20g055440, Csa15g011060, Csa17g007980, Csa01g029470, Csa05g081720, Csa17g018660, Csa19g024420, Csa15g019290, Csa06g041600, Csa04g057610, Csa18g040430, Csa20g006080, Csa14g020630, Csa00507s090, Csa17g085900, Csa11g094920, Csa01g002560, Csa03g038690, Csa16g050500, Csa03g037700, Csa05g009450, Csa15g011080, Csa07g002810, Csa17g042490,
Csa03g023910, Csa19g012100, Csa13g036120, Csa03g023900, Csa14g025320, Csa10g026730, Csa04g052580, POLD3, Csa14g043400, Csa08g027940, Csa19g041110, Csa19g013110, Csa15g006950, Csa05g012190, Csa06g050140, Csa06g019650, Csa13g011620, Csa11g069970, Csa01g017430, Csa15g020200, Csa17g012810, Csa18g023870, Csa01g006490, Csa03g038680, Csa04g002050

Regulon: Csa20g021460 targets
